Organism: Paenibacillus psychroresistens. Proteins placed by automatic annotation (unreviewed entries).

Member: ethanolamine ammonia-lyase (EC 4.3.1.7). Genes: eutC (EHS13_02490, A0A6B8REC1), eutB (EHS13_02485, A0A6B8REF9)
  ethanolamine = acetaldehyde + NH4(+) [RHEA:15313]

Pathway: ethanolamine degradation (amine and polyamine degradation) in Paenibacillus psychroresistens.
